# Taurine and hypotaurine metabolism - Pseudomonas koreensis
KEGG pathway pkr00430
Organism: Pseudomonas koreensis (Prokaryotes > Bacteria > other Gammaproteobacteria > Pseudomonas)
Projected from a reference pathway through KEGG orthologs, so not all of it need apply to this organism.
Class: Metabolism > Metabolism of other amino acids

[Reactions]
Acetyl-CoA <=> Acetyl phosphate. Acetyl-CoA + Orthophosphate <=> CoA + Acetyl phosphate (R00230, EC 2.3.1.8). Catalysed by phosphate acetyltransferase: AYO71_07195.
L-Glutamate => 2-Oxoglutarate. L-Glutamate + NAD+ + H2O <=> 2-Oxoglutarate + Ammonia + NADH + H+ (R00243, EC 1.4.1.2). Catalysed by glutamate dehydrogenase: AYO71_17985.
Taurine => 5-L-Glutamyl-taurine. (5-L-Glutamyl)-peptide + Taurine <=> Peptide + 5-L-Glutamyl-taurine (R01687, EC 2.3.2.2). Catalysed by gamma-glutamyltranspeptidase / glutathione hydrolase: AYO71_25700, ggt (AYO71_19465).
Taurine => Aminoacetaldehyde + Sulfite. Taurine + 2-Oxoglutarate + Oxygen <=> Sulfite + Aminoacetaldehyde + Succinate + CO2 (R05320, EC 1.14.11.17). Catalysed by taurine dioxygenase: AYO71_04040.
